Cell division > cell cycle organisation > cell cycle control > mobile transcription factor (MYB3R1/R4)
Chenopodium quinoa, MapMan bin assignment (MapMan store resource 546)

Identifier: 13.2.1.8
Parent bin: Cell division > cell cycle organisation > cell cycle control

Genes assigned to this bin (2):
- aur62009325-ra
- aur62023012-ra
